Regulation of PD-L1(CD274) Post-translational modification

Organism: Sus scrofa
Source: Reactome R-SSC-9909615

Inferred computationally, by protein orthology, from the curated human pathway; names of forms and residue numbers follow that pathway's proteins.

References, PMID: 30728908, 35385574, 34315872, 33413496, 30442814, 34829931, 35132224, 30118680, 37554324, 29160310, 27572267

Parent pathway: Regulation of PD-L1(CD274) expression
Contains the pathways:
- AMPK-induced ERAD and lysosome mediated degradation of PD-L1(CD274)
- SPOP-mediated proteasomal degradation of PD-L1(CD274)
- PD-L1(CD274) glycosylation and translocation to plasma membrane
- GSK3B-mediated proteasomal degradation of PD-L1(CD274)

Members (sub-pathways included) (71): 10090, 9758, A0A286ZS34, ADRM1, B3GNT3, BFTR, CCND1, CD274, CDK4, CSNK2A1, CSNK2A2, DAD1, DDOST, DERL1, DERL2, DERL3, ERLEC1, ERLIN2, GSK3B, JAK1, LY6G5B, MAGT1, MIB2, OS9, OSTC, PDCD1, PDCD1LG2, PRKAA2, PRKAB1, PRKAB2, PRKAG1, PRKAG2, PRKAG3, PSMA3, PSMA6, PSMA7, PSMB1, PSMB2, PSMB3, PSMB7, PSMC1, PSMC2, PSMC3, PSMC4, PSMC6, PSMD1, PSMD11, PSMD12, PSMD13, PSMD14, PSMD2, PSMD3, PSMD6, PSMD7, PSMD8, RBX1, RNF185, RNF5, RPN1, RPN2, RPS27A, SEL1L, SPOP, STT3A, STT3B, TMEM258, TUSC3, UBA52, UBC, VCP, YWHAG